# Protein translocation > endoplasmic reticulum > co-translational insertion system > Sec61 subcomplex

Organism: Glycine max
Source: MapMan bin assignment (PLAZA 5.0)

Protein translocation > endoplasmic reticulum > co-translational insertion system > Sec61 subcomplex > subunit alpha (4):
LOC100795147, LOC100798372, LOC100809703, LOC100817566

Protein translocation > endoplasmic reticulum > co-translational insertion system > Sec61 subcomplex > subunit beta (7):
- LOC100814692 (protein transport protein Sec61 subunit beta)
- LOC106795243 (protein transport protein Sec61 subunit beta)
- LOC100795313 (protein transport protein Sec61 subunit beta)
- LOC100790740 (protein transport protein Sec61 subunit beta)
- LOC100795094 (protein transport protein Sec61 subunit beta)
- LOC100815435 (protein transport protein Sec61 subunit beta)
- LOC100500335 (protein transport protein Sec61 subunit beta)

Protein translocation > endoplasmic reticulum > co-translational insertion system > Sec61 subcomplex > subunit gamma (4):
- LOC100306386 (protein transport protein Sec61 subunit gamma)
- LOC100527335 (transport protein Sec61 subunit gamma)
- LOC100789824 (protein transport protein Sec61 subunit gamma)
- LOC100805604 (protein transport protein Sec61 subunit gamma)

Identifier: 23.3.1.3
Parent bin: Protein translocation > endoplasmic reticulum > co-translational insertion system
Child terms with annotated genes: Protein translocation > endoplasmic reticulum > co-translational insertion system > Sec61 subcomplex > subunit alpha (4); Protein translocation > endoplasmic reticulum > co-translational insertion system > Sec61 subcomplex > subunit beta (7); Protein translocation > endoplasmic reticulum > co-translational insertion system > Sec61 subcomplex > subunit gamma (4)
